# Secondary metabolism > terpenoids > cycloartenol biosynthesis > cycloartenol synthase

Organism: Amborella trichopoda
Source: MapMan bin assignment (PLAZA 5.0)

Genes assigned to this bin (1):
- ATR0626G349

Identifier: 9.1.5.3
Parent bin: Secondary metabolism > terpenoids > cycloartenol biosynthesis
